LPS O-antigen biosynthesis in Zobellella endophytica

Class: Bacterial outer membrane biogenesis. Proteins placed by automatic annotation (unreviewed entries).

Member: dTDP-4-dehydrorhamnose reductase (EC 1.1.1.133). Genes: rfbD (C7H85_04255, A0A2P7RCQ8)
  dTDP-beta-L-rhamnose + NADP(+) = dTDP-4-dehydro-beta-L-rhamnose + NADPH + H(+) [RHEA:21796]
